Organism: Candidatus Francisella endociliophora. Proteins placed by automatic annotation (unreviewed entries).

Sub-pathway: CoA from (R)-pantothenate
Step 1 of 5: pantothenate kinase (EC 2.7.1.33). Genes: coaX (LO80_05295, A0A097EPG8)
  (R)-pantothenate + ATP = (R)-4'-phosphopantothenate + ADP + H(+) [RHEA:16373]
Step 3 of 5: phosphopantothenoylcysteine decarboxylase (EC 4.1.1.36); phosphopantothenate--cysteine ligase (CTP) (EC 6.3.2.5). Genes: coaBC (LO80_00460, A0A097EM22)
  N-[(R)-4-phosphopantothenoyl]-L-cysteine + H(+) = (R)-4'-phosphopantetheine + CO2 [RHEA:16793]
  (R)-4'-phosphopantothenate + L-cysteine + CTP = N-[(R)-4-phosphopantothenoyl]-L-cysteine + CMP + diphosphate + H(+) [RHEA:19397]
Step 4 of 5: pantetheine-phosphate adenylyltransferase (EC 2.7.7.3). Genes: coaD (LO80_09360, A0A097ERF9)
  (R)-4'-phosphopantetheine + ATP + H(+) = 3'-dephospho-CoA + diphosphate [RHEA:19801]
Step 5 of 5: dephospho-CoA kinase (EC 2.7.1.24). Genes: coaE (LO80_08175, A0A097EQV3)
  3'-dephospho-CoA + ATP = ADP + CoA + H(+) [RHEA:18245]

Pathway: coenzyme A biosynthesis (cofactor biosynthesis) in Candidatus Francisella endociliophora.
